Organism: Maridesulfovibrio gilichinskyi. Proteins placed by automatic annotation (unreviewed entries).

Sub-pathway: L-leucine from 3-methyl-2-oxobutanoate
Step 1 of 4: 2-isopropylmalate synthase (EC 2.3.3.13). Genes: leuA (SAMN06295933_3501, A0A1X7EZZ3)
  3-methyl-2-oxobutanoate + acetyl-CoA + H2O = (2S)-2-isopropylmalate + CoA + H(+) [RHEA:21524]
Step 2 of 4: 3-isopropylmalate dehydratase (EC 4.2.1.33). Genes: leuC (SAMN06295933_3502, A0A1X7EZ55), leuD (SAMN06295933_3503, A0A1X7F0A4)
  (2R,3S)-3-isopropylmalate = (2S)-2-isopropylmalate [RHEA:32287]
Step 3 of 4: 3-isopropylmalate dehydrogenase (EC 1.1.1.85). Genes: leuB (SAMN06295933_3504, A0A1X7F0H2)
  (2R,3S)-3-isopropylmalate + NAD(+) = 4-methyl-2-oxopentanoate + CO2 + NADH [RHEA:32271]
Step 4 of 4: branched-chain-amino-acid transaminase (EC 2.6.1.42). Genes: ilvE (SAMN06295933_0382, A0A1X7C5N6)
  L-isoleucine + 2-oxoglutarate = (S)-3-methyl-2-oxopentanoate + L-glutamate [RHEA:24801]
  L-leucine + 2-oxoglutarate = 4-methyl-2-oxopentanoate + L-glutamate [RHEA:18321]
  L-valine + 2-oxoglutarate = 3-methyl-2-oxobutanoate + L-glutamate [RHEA:24813]

Pathway: L-leucine biosynthesis (amino-acid biosynthesis) in Maridesulfovibrio gilichinskyi.
